Type IV secretion system in Thalassococcus S3

Genome GCF_004216475.1 (Alphaproteobacteria); 11 of 18 orthologous groups present.

- VirB2, Type IV secretion/DNA transfer system pilin VirB2/TrbC (COG3838): CFI11_RS11385 (WP_130409999.1, 107 aa)
- VirB4, Type IV secretion system ATPase VirB4 (COG3451): CFI11_RS11375 (WP_130406007.1, 832 aa)
- VirB6, Type IV secretion/DNA transfer system core protein VirB6, VirB6//TrbL family (COG3704): CFI11_RS06015 (WP_130404037.1, 336 aa)
- VirB9, Type IV secretion/DNA transfer system protein VirB9/TraO/TrbG/CagX (COG3504): CFI11_RS11350 (WP_254449073.1, 339 aa)
- VirB10, Type IV secretion/DNA transfer system protein VirB10/TraF (COG2948): CFI11_RS11345 (WP_130405995.1, 404 aa)
- VirD2, Type IV secretion/DNA transfer system DNA endonuclease (relaxase) VirD2 (COG3843): CFI11_RS11425 (WP_130406025.1, 584 aa)
- VirD4, Type IV secretion/DNA transfer system ATPase VirD4/TraG/TraD (COG3505): CFI11_RS02340 (WP_130402681.1, 499 aa), CFI11_RS11420 (WP_130406023.1, 664 aa), CFI11_RS14050 (WP_165390268.1, 474 aa)
- TraF, Type IV secretion/DNA transfer system protease TraF (COG4959): CFI11_RS11435 (WP_130406029.1, 170 aa)
- TrbD, Type IV secretion/DNA transfer system protein TrbD, VirB3/TrbD family (COG5268): CFI11_RS11380 (WP_130406009.1, 89 aa)
- TrbF, Type IV secretion/DNA transfer system protein TrbF, VirB8/TrbF family (COG3701): CFI11_RS11355 (WP_130405999.1, 229 aa)
- TrbL, Type IV secretion/DNA transfer system protein TrbL, VirB6//TrbL family (COG3846): CFI11_RS11360 (WP_130406001.1, 429 aa)
Not found in this genome: VirB1 (COG6031), VirB3 (COG3702), VirB5 (COG6032), VirB7 (COG6033), VirB8 (COG3736), VirB11 (COG0630), VirJ (COG3946)
